EMBL GEMs Rhizobium tropici CIAT 899: Xylan Metabolism
Organism: Rhizobium tropici CIAT 899
4 reactions and 1 gene.
The model file names no subsystems; reactions are grouped by the subsystem or pathway that their identifiers have in BiGG, VMH, KEGG or MetaCyc, so a group may be only a fragment of its pathway.

reaction | equation | compartment | EC | gene rule | PMID
GLCURS1: Alpha-glucuronidase, de-branching xylan | H2O + Xylan (4 backbone units, 1 glcur side chain) ⇌ D-Glucuronate + Xylotetraose | cytosol | - | - | -
XYLOS1: Exo-xylosidase | 3 H2O + Xylotetraose ⇌ 4 D-Xylose | cytosol | - | WP_015343725.1 | -
XYLOS2: Exo-xylosidase | 2 H2O + Xylotriose ⇌ 3 D-Xylose | cytosol | - | WP_015343725.1 | -
XYLOS3: Exo-xylosidase | H2O + Xylobiose ⇌ 2 D-Xylose | cytosol | - | WP_015343725.1 | -